2-deoxy-D-ribose 1-phosphate degradation in Abiotrophia defectiva ATCC 49176

Class: Carbohydrate degradation. Proteins placed by automatic annotation (unreviewed entries).

Sub-pathway: D-glyceraldehyde 3-phosphate and acetaldehyde from 2-deoxy-alpha-D-ribose 1-phosphate
Step 2 of 2: deoxyribose-phosphate aldolase (EC 4.1.2.4). Genes: deoC (GCWU000182_000159, W1Q5K0)
  2-deoxy-D-ribose 5-phosphate = D-glyceraldehyde 3-phosphate + acetaldehyde [RHEA:12821]
